A KEGG organism pathway
Organism: Diaphorobacter limosus (Prokaryotes > Bacteria > Betaproteobacteria > Diaphorobacter)
Projected from a reference pathway through KEGG orthologs, so not all of it need apply to this organism.

## Reaction sequence 1
1. D-Ribulose 5-phosphate <=> D-Arabinose 5-phosphate. D-Arabinose 5-phosphate <=> D-Ribulose 5-phosphate (R01530, EC 5.3.1.13). Catalysed by arabinose-5-phosphate isomerase: P4826_13180.
2. D-Arabinose 5-phosphate => 3-Deoxy-D-manno-octulosonate 8-phosphate. 3-Deoxy-D-manno-octulosonate 8-phosphate + Orthophosphate <=> Phosphoenolpyruvate + D-Arabinose 5-phosphate + H2O (R03254, EC 2.5.1.55). Catalysed by 2-dehydro-3-deoxyphosphooctonate aldolase (KDO 8-P synthase): kdsA (P4826_17825).
3. 3-Deoxy-D-manno-octulosonate 8-phosphate => 3-Deoxy-D-manno-octulosonate. 3-Deoxy-D-manno-octulosonate 8-phosphate + H2O <=> 3-Deoxy-D-manno-octulosonate + Orthophosphate (R03350, EC 3.1.3.45). Catalysed by 3-deoxy-D-manno-octulosonate 8-phosphate phosphatase (KDO 8-P phosphatase): P4826_13185.
4. 3-Deoxy-D-manno-octulosonate => CMP-3-deoxy-D-manno-octulosonate. CTP + 3-Deoxy-D-manno-octulosonate <=> Diphosphate + CMP-3-deoxy-D-manno-octulosonate (R03351, EC 2.7.7.38). Catalysed by 3-deoxy-manno-octulosonate cytidylyltransferase (CMP-KDO synthetase): kdsB (P4826_05570).

## Reaction sequence 2
1. D-Glucose 1-phosphate => dTDP-glucose. dTTP + D-Glucose 1-phosphate <=> Diphosphate + dTDP-glucose (R02328, EC 2.7.7.24). Catalysed by glucose-1-phosphate thymidylyltransferase: rfbA (P4826_15715).
2. dTDP-glucose => dTDP-4-oxo-6-deoxy-D-glucose. dTDP-glucose <=> dTDP-4-oxo-6-deoxy-D-glucose + H2O (R06513, EC 4.2.1.46). Catalysed by dTDP-glucose 4,6-dehydratase: rfbB (P4826_15705).
3. dTDP-4-oxo-6-deoxy-D-glucose <=> dTDP-4-dehydro-beta-L-rhamnose (R06514, EC 5.1.3.13). Catalysed by dTDP-4-dehydrorhamnose 3,5-epimerase: rfbC (P4826_15720).
4. dTDP-4-dehydro-beta-L-rhamnose => dTDP-L-rhamnose. dTDP-L-rhamnose + NADP+ <=> dTDP-4-dehydro-beta-L-rhamnose + NADPH + H+ (R02777, EC 1.1.1.133). Catalysed by dTDP-4-dehydrorhamnose reductase: rfbD (P4826_15710).

## Reaction sequence 3
1. UDP-N-acetyl-alpha-D-glucosamine <=> UDP-N-acetyl-D-mannosamine (R00420, EC 5.1.3.14). Catalysed by UDP-N-acetylglucosamine 2-epimerase (non-hydrolysing): wecB (P4826_16220).
2. UDP-N-acetyl-D-mannosamine => UDP-N-acetyl-D-mannosaminouronate. UDP-N-acetyl-D-mannosamine + 2 NAD+ + H2O <=> UDP-N-acetyl-D-mannosaminouronate + 2 NADH + 2 H+ (R03317, EC 1.1.1.336). Catalysed by UDP-N-acetyl-D-mannosaminuronic acid dehydrogenase: wecC (P4826_16225).

## Reaction sequence 4 (genes listed for only part of it)
1. Sedoheptulose 7-phosphate <=> D-glycero-alpha-D-manno-Heptose 7-phosphate (R09769, EC 5.3.1.28). Catalysed by D-sedoheptulose 7-phosphate isomerase: P4826_10950.
2. D-glycero-alpha-D-manno-Heptose 7-phosphate => D-glycero-alpha-D-manno-Heptose 1,7-bisphosphate. Reaction R09770. No gene is listed for this step.
3. D-glycero-alpha-D-manno-Heptose 1,7-bisphosphate => D-glycero-alpha-D-manno-Heptose 1-phosphate. D-glycero-alpha-D-manno-Heptose 1,7-bisphosphate + H2O <=> D-glycero-alpha-D-manno-Heptose 1-phosphate + Orthophosphate (R09771, EC 3.1.3.83). Catalysed by D-glycero-D-manno-heptose 1,7-bisphosphate phosphatase: gmhB (P4826_15665).
4. D-glycero-alpha-D-manno-Heptose 1-phosphate => GDP-D-glycero-alpha-D-manno-heptose. Reaction R09772. No gene is listed for this step.

## Further reactions
  UDP-glucose => UDP-glucuronate. UDP-glucose + H2O + 2 NAD+ <=> UDP-glucuronate + 2 NADH + 2 H+ (R00286, EC 1.1.1.22). Catalysed by UDPglucose 6-dehydrogenase: P4826_15960, P4826_16235.
  Sedoheptulose 7-phosphate <=> D-glycero-beta-D-manno-Heptose 7-phosphate (R05645, EC 5.3.1.28). Catalysed by D-sedoheptulose 7-phosphate isomerase: P4826_10950.
  D-glycero-beta-D-manno-Heptose 1,7-bisphosphate => D-glycero-beta-D-manno-Heptose 1-phosphate. D-glycero-beta-D-manno-Heptose 1,7-bisphosphate + H2O <=> D-glycero-beta-D-manno-Heptose 1-phosphate + Orthophosphate (R05647, EC 3.1.3.82). Catalysed by D-glycero-D-manno-heptose 1,7-bisphosphate phosphatase: gmhB.
  CDP-4-dehydro-6-deoxy-D-glucose => CDP-4-dehydro-3,6-dideoxy-D-glucose. CDP-4-dehydro-3,6-dideoxy-D-glucose + NAD+ + H2O <=> CDP-4-dehydro-6-deoxy-D-glucose + NADH + H+ (R03391, EC 1.17.1.1). Catalysed by CDP-4-dehydro-6-deoxyglucose reductase, E3: P4826_06935.
  CDP-4-dehydro-6-deoxy-D-glucose => CDP-4-dehydro-3,6-dideoxy-D-glucose. CDP-4-dehydro-3,6-dideoxy-D-glucose + NADP+ + H2O <=> CDP-4-dehydro-6-deoxy-D-glucose + NADPH + H+ (R03392, EC 1.17.1.1). Catalysed by CDP-4-dehydro-6-deoxyglucose reductase, E3: P4826_06935.
  D-Mannose 1-phosphate <=> GDP-mannose. GTP + D-Mannose 1-phosphate <=> Diphosphate + GDP-mannose (R00885, EC 2.7.7.13). Catalysed by mannose-1-phosphate guanylyltransferase / mannose-6-phosphate isomerase: P4826_16150.
  D-Glucose 1-phosphate <=> UDP-glucose. UTP + D-Glucose 1-phosphate <=> Diphosphate + UDP-glucose (R00289, EC 2.7.7.9). Catalysed by UTP--glucose-1-phosphate uridylyltransferase: galU (P4826_00770).
  N-Acetyl-alpha-D-glucosamine 1-phosphate => UDP-N-acetyl-alpha-D-glucosamine. UTP + N-Acetyl-alpha-D-glucosamine 1-phosphate <=> Diphosphate + UDP-N-acetyl-alpha-D-glucosamine (R00416, EC 2.7.7.23). Catalysed by bifunctional UDP-N-acetylglucosamine pyrophosphorylase / glucosamine-1-phosphate N-acetyltransferase: glmU (P4826_16120).

The pathway described above: O-Antigen nucleotide sugar biosynthesis - Diaphorobacter limosus
KEGG pathway dls00541
Class: Metabolism > Glycan biosynthesis and metabolism

## Modules complete in this genome
  CMP-KDO biosynthesis, ribulose-5P => CMP-KDO (M00063)
  dTDP-L-Rha biosynthesis, Glc-1P => dTDP-L-Rha (M00793)
  UDP-ManNAcA biosynthesis, UDP-GlcNAc => UDP-ManNAcA (M01014)
